NAP1L2
Organism: Homo sapiens
Evidence: text mining, prediction, high-throughput screens or automatic expansion of pathway diagrams; not curated as such by hand
Identifier: Q9ULW6
Protein name: Nucleosome assembly protein 1-like 2

Text-mined or predicted regulation:
1. Transcription factors without a cited paper, each regulates transcription of NAP1L2: FOXA1 [PAZAR, DoRothEA confidence D]